A KEGG organism pathway
Organism: Corynebacterium efficiens (Prokaryotes > Bacteria > Actinomycetota > Corynebacterium)
The steps and any description are KEGG's general ones. This genome's genes are matched to them by orthology.

Reaction sequence 1:
1. Phosphoenolpyruvate + CO2 => Oxaloacetate. Orthophosphate + Oxaloacetate <=> H2O + Phosphoenolpyruvate + CO2 (R00345, EC 4.1.1.31). Catalysed by phosphoenolpyruvate carboxylase: CE1703.
2. Oxaloacetate => (S)-Malate. (S)-Malate + NAD+ <=> Oxaloacetate + NADH + H+ (R00342, EC 1.1.1.37). Catalysed by malate dehydrogenase: mdh (CE2285).

Reaction sequence 2 (genes listed for only part of it):
1. CO2 + D-Ribulose 1,5-bisphosphate => 3-Phospho-D-glycerate. Reaction R00024. No gene is listed for this step.
2. 3-Phospho-D-glycerate => 3-Phospho-D-glyceroyl phosphate. ATP + 3-Phospho-D-glycerate <=> ADP + 3-Phospho-D-glyceroyl phosphate (R01512, EC 2.7.2.3). Catalysed by phosphoglycerate kinase: pgk (CE1705).
3. 3-Phospho-D-glyceroyl phosphate => D-Glyceraldehyde 3-phosphate. D-Glyceraldehyde 3-phosphate + Orthophosphate + NAD+ <=> 3-Phospho-D-glyceroyl phosphate + NADH + H+ (R01061, EC 1.2.1.12). Catalysed by glyceraldehyde 3-phosphate dehydrogenase (phosphorylating): CE1008, gap (CE1706).
4. D-Glyceraldehyde 3-phosphate <=> Glycerone phosphate (R01015, EC 5.3.1.1). Catalysed by triosephosphate isomerase (TIM): CE1704.
5. D-Glyceraldehyde 3-phosphate + Glycerone phosphate => D-Fructose 1,6-bisphosphate. D-Fructose 1,6-bisphosphate <=> Glycerone phosphate + D-Glyceraldehyde 3-phosphate (R01068, EC 4.1.2.13). Catalysed by fructose-bisphosphate aldolase, class II: fda (CE2601).
6. D-Fructose 1,6-bisphosphate => D-Fructose 6-phosphate. D-Fructose 1,6-bisphosphate + H2O <=> D-Fructose 6-phosphate + Orthophosphate (R00762, EC 3.1.3.11). Catalysed by fructose-1,6-bisphosphatase II: CE1075.
7. D-Fructose 6-phosphate + D-Glyceraldehyde 3-phosphate <=> D-Erythrose 4-phosphate + D-Xylulose 5-phosphate (R01067, EC 2.2.1.1). Catalysed by transketolase: tkt (CE1694).
8. D-Erythrose 4-phosphate + Glycerone phosphate => Sedoheptulose 1,7-bisphosphate. Sedoheptulose 1,7-bisphosphate <=> Glycerone phosphate + D-Erythrose 4-phosphate (R01829, EC 4.1.2.13). Catalysed by fructose-bisphosphate aldolase, class II: fda.
9. From the product of step 7: D-Erythrose 4-phosphate + D-Fructose 6-phosphate => Sedoheptulose 7-phosphate + D-Glyceraldehyde 3-phosphate. Sedoheptulose 7-phosphate + D-Glyceraldehyde 3-phosphate <=> D-Erythrose 4-phosphate + D-Fructose 6-phosphate (R08575, EC 2.2.1.2). Catalysed by transaldolase: CE1695.
10. From the product of step 8: Sedoheptulose 1,7-bisphosphate => Sedoheptulose 7-phosphate. Reaction R01845. No gene is listed for this step.
11. Sedoheptulose 7-phosphate + D-Glyceraldehyde 3-phosphate <=> D-Ribose 5-phosphate + D-Xylulose 5-phosphate (R01641, EC 2.2.1.1). Catalysed by transketolase: tkt.
12. D-Ribose 5-phosphate <=> D-Ribulose 5-phosphate (R01056, EC 5.3.1.6). Catalysed by ribose 5-phosphate isomerase B: CE2318.
13. From the product of step 11: D-Xylulose 5-phosphate => D-Ribulose 5-phosphate. D-Ribulose 5-phosphate <=> D-Xylulose 5-phosphate (R01529, EC 5.1.3.1). Catalysed by ribulose-phosphate 3-epimerase: CE1717.
14. D-Ribulose 5-phosphate => D-Ribulose 1,5-bisphosphate. Reaction R01523. No gene is listed for this step.

This pathway is Carbon fixation in photosynthetic organisms - Corynebacterium efficiens.
KEGG pathway cef00710
Class: Metabolism > Energy metabolism

Modules complete in this genome:
  CAM (Crassulacean acid metabolism), dark (M00168)
